L-methionine biosynthesis via de novo pathway in Pseudobdellovibrio exovorus JSS

Class: Amino-acid biosynthesis. Proteins placed by automatic annotation (unreviewed entries).

Sub-pathway: L-homoserine from L-aspartate
Step 1 of 3: aspartate kinase (EC 2.7.2.4). Genes: A11Q_1247 (M4V8D2), A11Q_561 (M4V9S6)
  L-aspartate + ATP = 4-phospho-L-aspartate + ADP [RHEA:23776]
Step 2 of 3: aspartate-semialdehyde dehydrogenase (EC 1.2.1.11). Genes: asd (A11Q_543, M4V6D4)
  L-aspartate 4-semialdehyde + phosphate + NADP(+) = 4-phospho-L-aspartate + NADPH + H(+) [RHEA:24284]
